Organism: Snodgrassella alvi. Proteins placed by automatic annotation (unreviewed entries).

Sub-pathway: 7,8-dihydroneopterin triphosphate from GTP
Step 1 of 1: GTP cyclohydrolase I (EC 3.5.4.16). Genes: folE2 (BHC54_06130, A0A2N9X4N1)
  GTP + H2O = 7,8-dihydroneopterin 3'-triphosphate + formate + H(+) [RHEA:17473]

Pathway: 7,8-dihydroneopterin triphosphate biosynthesis (cofactor biosynthesis) in Snodgrassella alvi.
